Glycerophospholipid metabolism in Luteibacter rhizovicinus

Class: Membrane lipid metabolism. Proteins placed by automatic annotation (unreviewed entries).

Member: glycerol-3-phosphate dehydrogenase [NAD(P)(+)] (EC 1.1.1.94); glycerol-3-phosphate dehydrogenase (NAD(+)) (EC 1.1.1.8). Genes: gpsA (EC912_102553, A0A4R3YXZ0)
  sn-glycerol 3-phosphate + NAD(+) = dihydroxyacetone phosphate + NADH + H(+) [RHEA:11092]
  sn-glycerol 3-phosphate + NADP(+) = dihydroxyacetone phosphate + NADPH + H(+) [RHEA:11096]
